Pathway: Biotin metabolism - Acinetobacter tandoii
KEGG pathway atn00780
Organism: Acinetobacter tandoii (Prokaryotes > Bacteria > other Gammaproteobacteria > Acinetobacter)
Projected from a reference pathway through KEGG orthologs, so not all of it need apply to this organism.
Class: Metabolism > Metabolism of cofactors and vitamins

Biotin (vitamin H or vitamin B7) is the essential cofactor of biotin-dependent carboxylases, such as pyruvate carboxylase and acetyl-CoA carboxylase. Mammals cannot synthesize biotin, while in bacteria, fungi, and plants it is synthesized from pimelate thioester through different pathways. In E. coli and many organisms, pimelate thioester is derived from malonyl-ACP. The pathway starts with the methylation to malonyl-ACP methyl ester, followed by the fatty acid chain elongation cycle to form pimeloyl-ACP methyl ester, which is then demethylated to form pimeloyl-ACP. Pimeloyl-ACP is converted to biotin through the final four steps in the biotin bicyclic ring assembly, which are conserved among biotin-producing organisms. In B. subtilis, biotin is derived from pimeloyl-ACP formed by oxidative cleavage of long-chain acyl-ACPs. Some bacteria synthesize biotin from pimeloyl-CoA derived from pimelate. Biotin is covalently attached to biotin-dependent carboxylase by biotin protein ligase, also known as holocarboxylase synthase in mammals, to form an active holocarboxylase. After degradation of the biotinylated carboxylase into biocytin, it is further degraded by biotinidase to release free biotin, which is recycled in holocarboxylase synthesis. Biotin is catabolized by beta-oxidation of the valeric acid side chain or oxidation of sulfur in the heterocyclic ring.

## Pimeloyl-ACP biosynthesis, BioC-BioH pathway, malonyl-ACP => pimeloyl-ACP (module M00572, complete in this genome)
1) Malonyl-[acyl-carrier protein] => Malonyl-[acp] methyl ester. S-Adenosyl-L-methionine + Malonyl-[acyl-carrier protein] <=> S-Adenosyl-L-homocysteine + Malonyl-[acp] methyl ester (R09543, EC 2.1.1.197). Catalysed by malonyl-CoA O-methyltransferase: bioC (FM020_12495).
2) Malonyl-[acp] methyl ester => 3-Ketoglutaryl-[acp] methyl ester. Malonyl-[acp] methyl ester + Malonyl-[acyl-carrier protein] <=> 3-Ketoglutaryl-[acp] methyl ester + CO2 + Acyl-carrier protein (R10115, EC 2.3.1.41). Catalysed by 3-oxoacyl-[acyl-carrier-protein] synthase I: FM020_02485.
3) 3-Ketoglutaryl-[acp] methyl ester => 3-Hydroxyglutaryl-[acp] methyl ester. 3-Ketoglutaryl-[acp] methyl ester + NADPH + H+ <=> 3-Hydroxyglutaryl-[acp] methyl ester + NADP+ (R10116, EC 1.1.1.100). Catalysed by 3-oxoacyl-[acyl-carrier protein] reductase: FM020_06565, FM020_07235, FM020_08390, fabG (FM020_12390).
4) 3-Hydroxyglutaryl-[acp] methyl ester => Enoylglutaryl-[acp] methyl ester. 3-Hydroxyglutaryl-[acp] methyl ester <=> Enoylglutaryl-[acp] methyl ester + H2O (R10117, EC 4.2.1.59). Catalysed by 3-hydroxyacyl-[acyl-carrier-protein] dehydratase: fabZ (FM020_09085).
5) Enoylglutaryl-[acp] methyl ester => Glutaryl-[acp] methyl ester. Enoylglutaryl-[acp] methyl ester + NADPH + H+ <=> Glutaryl-[acp] methyl ester + NADP+ (R10118, EC 1.3.1.10). Catalysed by enoyl-[acyl-carrier protein] reductase I: FM020_01565.
6) Glutaryl-[acp] methyl ester => 3-Ketopimeloyl-[acp] methyl ester. Glutaryl-[acp] methyl ester + Malonyl-[acyl-carrier protein] <=> 3-Ketopimeloyl-[acp] methyl ester + CO2 + Acyl-carrier protein (R10119, EC 2.3.1.41). Catalysed by 3-oxoacyl-[acyl-carrier-protein] synthase I: FM020_02485.
7) 3-Ketopimeloyl-[acp] methyl ester => 3-Hydroxypimeloyl-[acp] methyl ester. 3-Ketopimeloyl-[acp] methyl ester + NADPH + H+ <=> 3-Hydroxypimeloyl-[acp] methyl ester + NADP+ (R10120, EC 1.1.1.100). Catalysed by 3-oxoacyl-[acyl-carrier protein] reductase: FM020_06565, FM020_07235, FM020_08390, fabG.
8) 3-Hydroxypimeloyl-[acp] methyl ester => Enoylpimeloyl-[acp] methyl ester. 3-Hydroxypimeloyl-[acp] methyl ester <=> Enoylpimeloyl-[acp] methyl ester + H2O (R10121, EC 4.2.1.59). Catalysed by 3-hydroxyacyl-[acyl-carrier-protein] dehydratase: fabZ.
9) Enoylpimeloyl-[acp] methyl ester => Pimeloyl-[acyl-carrier protein] methyl ester. Enoylpimeloyl-[acp] methyl ester + NADPH + H+ <=> Pimeloyl-[acyl-carrier protein] methyl ester + NADP+ (R10122, EC 1.3.1.10). Catalysed by enoyl-[acyl-carrier protein] reductase I: FM020_01565.
10) Pimeloyl-[acyl-carrier protein] methyl ester => Pimeloyl-[acyl-carrier protein]. Pimeloyl-[acyl-carrier protein] methyl ester + H2O <=> Pimeloyl-[acyl-carrier protein] + Methanol (R09725, EC 3.1.1.85). Catalysed by pimeloyl-[acyl-carrier protein] methyl ester esterase: FM020_12510.

## Biotin biosynthesis, pimeloyl-ACP/CoA => biotin (module M00123, complete in this genome)
1) Pimeloyl-[acyl-carrier protein] => 8-Amino-7-oxononanoate. Pimeloyl-[acyl-carrier protein] + L-Alanine <=> 8-Amino-7-oxononanoate + Acyl-carrier protein + CO2 (R10124, EC 2.3.1.47). Catalysed by 8-amino-7-oxononanoate synthase: FM020_12500.
2) New starting compound: Pimeloyl-CoA => 8-Amino-7-oxononanoate. Pimeloyl-CoA + L-Alanine <=> 8-Amino-7-oxononanoate + CoA + CO2 (R03210, EC 2.3.1.47). Catalysed by 8-amino-7-oxononanoate synthase: FM020_12500.
3) 8-Amino-7-oxononanoate => 7,8-Diaminononanoate. S-Adenosyl-L-methionine + 8-Amino-7-oxononanoate <=> S-Adenosyl-4-methylthio-2-oxobutanoate + 7,8-Diaminononanoate (R03231, EC 2.6.1.62). Catalysed by adenosylmethionine---8-amino-7-oxononanoate aminotransferase: bioA (FM020_12505).
4) 7,8-Diaminononanoate => Dethiobiotin. ATP + 7,8-Diaminononanoate + CO2 <=> ADP + Orthophosphate + Dethiobiotin (R03182, EC 6.3.3.3). Catalysed by dethiobiotin synthetase: bioD (FM020_12490).
5) Dethiobiotin => Biotin. Dethiobiotin + Sulfur donor + 2 S-Adenosyl-L-methionine + 2 e- + 2 H+ <=> Biotin + 2 L-Methionine + 2 5'-Deoxyadenosine (R01078, EC 2.8.1.6). Catalysed by biotin synthase: bioB (FM020_05620), bioB (FM020_08020).

## Further reactions
8-Amino-7-(carboxyamino)nonanoate => Dethiobiotin. 8-Amino-7-(carboxyamino)nonanoate + ATP <=> Dethiobiotin + ADP + Orthophosphate (R12934, EC 6.3.3.3). Catalysed by dethiobiotin synthetase: bioD.
Biotin => Biotinyl-5'-AMP. ATP + Biotin <=> Diphosphate + Biotinyl-5'-AMP (R01074, EC 6.3.4.15). Catalysed by BirA family transcriptional regulator, biotin operon repressor / biotin---[acetyl-CoA-carboxylase] ligase: FM020_12555.
Biotinyl-5'-AMP => Holo-[carboxylase]. Biotinyl-5'-AMP + Apo-[carboxylase] <=> AMP + Holo-[carboxylase] (R05145, EC 6.3.4.15). Catalysed by BirA family transcriptional regulator, biotin operon repressor / biotin---[acetyl-CoA-carboxylase] ligase: FM020_12555.

## Modules complete in this genome
Biotin biosynthesis, pimeloyl-ACP/CoA => biotin (M00123)
Pimeloyl-ACP biosynthesis, BioC-BioH pathway, malonyl-ACP => pimeloyl-ACP (M00572)
